# Exopolysaccharide biosynthesis - Halothiobacillus diazotrophicus
KEGG pathway haz00543
Organism: Halothiobacillus diazotrophicus (Prokaryotes > Bacteria > other Gammaproteobacteria > Halothiobacillus)
The steps and any description are KEGG's general ones. This genome's genes are matched to them by orthology.
Class: Metabolism > Glycan biosynthesis and metabolism

[Genes]
A9404_07255: poly-beta-1,6 N-acetyl-D-glucosamine synthase [K11936; EC 2.4.1.-]
A9404_07260: poly-beta-1,6-N-acetyl-D-glucosamine biosynthesis protein PgaD [K11937]
A9404_01545: serine O-acetyltransferase [K00640; EC 2.3.1.30]
A9404_09420: serine O-acetyltransferase [K00640; EC 2.3.1.30]
